Organism: Corynebacterium maris DSM 45190. Proteins placed by automatic annotation (unreviewed entries).

Member: glucose-1-phosphate adenylyltransferase (EC 2.7.7.27). Genes: glgC (B841_05310, S5T1U8)
  alpha-D-glucose 1-phosphate + ATP + H(+) = ADP-alpha-D-glucose + diphosphate [RHEA:12120]
Other members. Genes: glgB (B841_05810, S5T219)

Pathway: glycogen biosynthesis (glycan biosynthesis) in Corynebacterium maris DSM 45190.
